MapMan bin: Vesicle trafficking > endocytic trafficking > Retromer-mediated protein recycling > Retromer complex
Species: Eucalyptus grandis
Database: MapMan bin assignment (PLAZA 5.0)
Identifier: 22.4.2.1
Parent bin: Vesicle trafficking > endocytic trafficking > Retromer-mediated protein recycling
Child terms with annotated genes: Vesicle trafficking > endocytic trafficking > Retromer-mediated protein recycling > Retromer complex > component VPS35 (2); Vesicle trafficking > endocytic trafficking > Retromer-mediated protein recycling > Retromer complex > component VPS29 (3); Vesicle trafficking > endocytic trafficking > Retromer-mediated protein recycling > Retromer complex > component VPS26 (2); Vesicle trafficking > endocytic trafficking > Retromer-mediated protein recycling > Retromer complex > component VPS26c (2)

Vesicle trafficking > endocytic trafficking > Retromer-mediated protein recycling > Retromer complex > component VPS35 (2):
LOC104419640 LOC104456647

Vesicle trafficking > endocytic trafficking > Retromer-mediated protein recycling > Retromer complex > component VPS29 (3):
- Eucgr.K02462
- Eucgr.G00164
- LOC104425968 (vacuolar protein sorting-associated protein 29)

Vesicle trafficking > endocytic trafficking > Retromer-mediated protein recycling > Retromer complex > component VPS26 (2):
LOC104421420, LOC104424535

Vesicle trafficking > endocytic trafficking > Retromer-mediated protein recycling > Retromer complex > component VPS26c (2):
- Eucgr.B00996
- LOC104423493 (vacuolar protein sorting-associated protein 26C)
